Lysosome - Scytonema sp. HK-05
KEGG pathway scyt04142
Organism: Scytonema sp. HK-05 (Prokaryotes > Bacteria > Cyanobacteriota > Scytonema)
Genes are placed on KEGG's reference pathway by orthology. The organism may not use every step.
Class: Cellular Processes > Transport and catabolism

Lysosomes are membrane-delimited organelles in animal cells serving as the cell's main digestive compartment to which all sorts of macromolecules are delivered for degradation. They contain more than 40 hydrolases in an acidic environment (pH of about 5). After synthesis in the ER, lysosomal enzymes are decorated with mannose-6-phosphate residues, which are recognized by mannose-6-phosphate receptors in the trans-Golgi network. They are packaged into clathrin-coated vesicles and are transported to late endosomes. Substances for digestion are acquired by the lysosomes via a series of processes including endocytosis, phagocytosis, and autophagy.

Genes:
* SAMD_02140: hypothetical protein [K13444; EC 1.8.3.7]
* SAMD_54660: hypothetical protein [K24915]
* SAMD_79260: hypothetical protein [K24915]
* SAMD_80070: hypothetical protein [K24915]
